Organism: Peptidiphaga gingivicola. Proteins placed by automatic annotation (unreviewed entries).

Sub-pathway: (S)-malate from fumarate
Step 1 of 1: fumarate hydratase (EC 4.2.1.2). Genes: fumC (A4H34_04660, A0A179B5N8)
  (S)-malate = fumarate + H2O [RHEA:12460]

Sub-pathway: succinyl-CoA from 2-oxoglutarate (dehydrogenase route)
Step 1 of 1: dihydrolipoyllysine-residue succinyltransferase (EC 2.3.1.61); oxoglutarate dehydrogenase (succinyl-transferring) (EC 1.2.4.2). Genes: kgd (A4H34_08370, A0A179B1N4)
  N(6)-[(R)-dihydrolipoyl]-L-lysyl-[protein] + succinyl-CoA = N(6)-[(R)-S(8)-succinyldihydrolipoyl]-L-lysyl-[protein] + CoA [RHEA:15213]
  N(6)-[(R)-lipoyl]-L-lysyl-[protein] + 2-oxoglutarate + H(+) = N(6)-[(R)-S(8)-succinyldihydrolipoyl]-L-lysyl-[protein] + CO2 [RHEA:12188]

Sub-pathway: succinate from succinyl-CoA (ligase route)
Step 1 of 1: succinate--CoA ligase (ADP-forming) (EC 6.2.1.5); succinate--CoA ligase (GDP-forming) (EC 6.2.1.4). Genes: sucD (A4H34_05850, A0A179B6I2), sucC (A4H34_05845, A0A179B7M8)
  succinate + ATP + CoA = succinyl-CoA + ADP + phosphate [RHEA:17661]
  GTP + succinate + CoA = succinyl-CoA + GDP + phosphate [RHEA:22120]

Pathway: tricarboxylic acid cycle (carbohydrate metabolism) in Peptidiphaga gingivicola.
